A KEGG organism pathway
Organism: Microbulbifer aggregans (Prokaryotes > Bacteria > other Gammaproteobacteria > Microbulbifer)
Derived from the reference map by orthology, which does not show that the pathway is active here.

[Reactions]
Phenol => 4-Hydroxybenzoate. 4-Hydroxybenzoate <=> Phenol + CO2 (R01238, EC 4.1.1.61). Catalysed by flavin prenyltransferase: AUP74_01690.
Thiobenzamide => Thiobenzamide S-oxide. Thiobenzamide + Oxygen + NADPH + H+ <=> Thiobenzamide S-oxide + NADP+ + H2O (R07836, EC 1.14.13.-). Catalysed by monooxygenase: mymA (AUP74_02752).
Thiobenzamide S-oxide => Thiobenzamide S,S-dioxide. Thiobenzamide S-oxide + NADPH + H+ + Oxygen <=> Thiobenzamide S,S-dioxide + NADP+ + H2O (R07837, EC 1.14.13.-). Catalysed by monooxygenase: mymA.
Benzonitrile => Benzoate. Benzonitrile + 2 H2O <=> Benzoate + Ammonia (R05591, EC 3.5.5.1). Catalysed by nitrilase: ramA (AUP74_02930), amiF (AUP74_02910).
Benzamide => Benzoate. Benzamide + H2O <=> Benzoate + Ammonia (R05590, EC 3.5.1.4). Catalysed by amidase: aam_2 (AUP74_02832).

This pathway is Aminobenzoate degradation - Microbulbifer aggregans.
KEGG pathway micc00627
Class: Metabolism > Xenobiotics biodegradation and metabolism
